One subsystem of Path2Models BMID000000140496, a genome-scale metabolic model of Ciona intestinalis: 1 reaction and 3 genes.
The model assigns no subsystems; reactions are grouped by the KEGG pathway of their KEGG reaction, so a group may be only a fragment of its pathway. Arrows are two-way because the pipeline did not curate directions.

reaction | equation | compartment | EC | gene rule | PMID
(S)-3-Hydroxybutanoyl-CoA hydro-lyase | H2O + crotonoyl-CoA(4-) <=> (S)-3-hydroxybutanoyl-CoA(4-) | intracellular | 4.2.1.-, 4.2.1.116, 4.2.1.17, 4.2.1.55 | LOC100181980 or LOC100182913 or LOC100186995 | -

Subsystem: Aminobenzoate degradation